Glycine, serine and threonine metabolism - Mucilaginibacter xinganensis
KEGG pathway muc00260
Organism: Mucilaginibacter xinganensis (Prokaryotes > Bacteria > Bacteroidota > Mucilaginibacter)
Projected from a reference pathway through KEGG orthologs, so not all of it need apply to this organism.
Class: Metabolism > Amino acid metabolism

Serine is derived from 3-phospho-D-glycerate, an intermediate of glycolysis, and glycine is derived from serine. Threonine is an essential amino acid, which animals cannot synthesize. In bacteria and plants, threonine is derived from aspartate.

Threonine biosynthesis, aspartate => homoserine => threonine (module M00018, complete in this genome):
(1) L-Aspartate => 4-Phospho-L-aspartate. ATP + L-Aspartate <=> ADP + 4-Phospho-L-aspartate (R00480, EC 2.7.2.4). Catalysed by aspartate kinase: MuYL_3534, MuYL_2147, MuYL_3051; bifunctional aspartokinase / homoserine dehydrogenase 1: MuYL_1541.
(2) 4-Phospho-L-aspartate => L-Aspartate 4-semialdehyde. L-Aspartate 4-semialdehyde + Orthophosphate + NADP+ <=> 4-Phospho-L-aspartate + NADPH + H+ (R02291, EC 1.2.1.11). Catalysed by aspartate-semialdehyde dehydrogenase: MuYL_3895.
(3) L-Aspartate 4-semialdehyde <=> L-Homoserine. L-Homoserine + NAD+ <=> L-Aspartate 4-semialdehyde + NADH + H+ (R01773, EC 1.1.1.3). Catalysed by homoserine dehydrogenase: MuYL_2728; bifunctional aspartokinase / homoserine dehydrogenase 1: MuYL_1541. Alternatively: L-Homoserine + NADP+ <=> L-Aspartate 4-semialdehyde + NADPH + H+ (R01775, EC 1.1.1.3). Catalysed by homoserine dehydrogenase: MuYL_2728; bifunctional aspartokinase / homoserine dehydrogenase 1: MuYL_1541.
(4) L-Homoserine => O-Phospho-L-homoserine. ATP + L-Homoserine <=> ADP + O-Phospho-L-homoserine (R01771, EC 2.7.1.39). Catalysed by homoserine kinase: MuYL_1540.
(5) O-Phospho-L-homoserine => L-Threonine. O-Phospho-L-homoserine + H2O <=> L-Threonine + Orthophosphate (R01466, EC 4.2.3.1). Catalysed by threonine synthase: MuYL_1539, MuYL_4428.

Glycine cleavage system (module M00621, complete in this genome):
(1) Glycine + Lipoylprotein <=> [Protein]-S8-aminomethyldihydrolipoyllysine + CO2 (R03425, EC 1.4.4.2). Catalysed by glycine cleavage system P protein (glycine dehydrogenase): MuYL_4282.
(2) [Protein]-S8-aminomethyldihydrolipoyllysine + Tetrahydrofolate <=> Dihydrolipoylprotein + 5,10-Methylenetetrahydrofolate + Ammonia (R04125, EC 2.1.2.10). Catalysed by glycine cleavage system T protein (aminomethyltransferase): MuYL_1549.
(3) Dihydrolipoylprotein => Lipoylprotein. Dihydrolipoylprotein + NAD+ <=> Lipoylprotein + NADH + H+ (R03815, EC 1.8.1.4). Catalysed by dihydrolipoyl dehydrogenase: MuYL_0549, MuYL_3186.
(4) From the substrate of step 2: Glycine + Tetrahydrofolate => Ammonia + 5,10-Methylenetetrahydrofolate. Glycine + Tetrahydrofolate + NAD+ <=> 5,10-Methylenetetrahydrofolate + Ammonia + CO2 + NADH + H+ (R01221, EC 1.4.1.27). Catalysed by glycine cleavage system P protein (glycine dehydrogenase): MuYL_4282; dihydrolipoyl dehydrogenase: MuYL_0549, MuYL_3186; glycine cleavage system T protein (aminomethyltransferase): MuYL_1549; glycine cleavage system H protein: MuYL_4581.

Cysteine biosynthesis, homocysteine + serine => cysteine (module M00338, complete in this genome):
(1) L-Serine + L-Homocysteine => L-Cystathionine. L-Serine + L-Homocysteine <=> L-Cystathionine + H2O (R01290, EC 4.2.1.22). Catalysed by cystathionine beta-synthase: MuYL_1946.
(2) L-Cystathionine <=> L-Cysteine. L-Cystathionine + H2O <=> L-Cysteine + Ammonia + 2-Oxobutanoate (R01001, EC 4.4.1.1). Catalysed by cystathionine gamma-lyase: MuYL_2164.

Serine biosynthesis, glycerate-3P => serine (module M00020, partly present):
(1) 3-Phospho-D-glycerate <=> 3-Phosphonooxypyruvate. 3-Phospho-D-glycerate + NAD+ <=> 3-Phosphonooxypyruvate + NADH + H+ (R01513, EC 1.1.1.95). Catalysed by D-3-phosphoglycerate dehydrogenase / 2-oxoglutarate reductase: MuYL_0771, MuYL_0868, MuYL_2092.
(2) 3-Phosphonooxypyruvate <=> O-Phospho-L-serine. O-Phospho-L-serine + 2-Oxoglutarate <=> 3-Phosphonooxypyruvate + L-Glutamate (R04173, EC 2.6.1.52). Catalysed by phosphoserine aminotransferase: MuYL_2091.
(3) O-Phospho-L-serine => L-Serine. Reaction R00582. No gene is listed for this step.

Further reactions:
- Glycine <=> L-Serine. 5,10-Methylenetetrahydrofolate + Glycine + H2O <=> Tetrahydrofolate + L-Serine (R00945, EC 2.1.2.1). Catalysed by glycine hydroxymethyltransferase: MuYL_4168.
- L-Serine => Pyruvate. L-Serine <=> Pyruvate + Ammonia (R00220, EC 4.3.1.17, 4.3.1.19). Catalysed by L-serine dehydratase: MuYL_4128; threonine dehydratase: MuYL_0829.
- L-Threonine <=> Glycine. L-Threonine <=> Glycine + Acetaldehyde (R00751, EC 4.1.2.48). Catalysed by threonine aldolase: MuYL_3382.
- Glycine <=> L-2-Amino-3-oxobutanoic acid. Acetyl-CoA + Glycine <=> CoA + L-2-Amino-3-oxobutanoic acid (R00371, EC 2.3.1.29). Catalysed by glycine C-acetyltransferase: MuYL_3911, MuYL_4010.
- Aminoacetone => Methylglyoxal. Aminoacetone + H2O + Oxygen <=> Methylglyoxal + Ammonia + Hydrogen peroxide (R02529, EC 1.4.3.4). Catalysed by monoamine oxidase: MuYL_3363.
- Glycine <=> L-Allothreonine. L-Allothreonine <=> Glycine + Acetaldehyde (R06171, EC 4.1.2.48). Catalysed by threonine aldolase: MuYL_3382.
- L-Allothreonine => L-2-Amino-3-oxobutanoic acid. L-Allothreonine + NADP+ <=> L-2-Amino-3-oxobutanoic acid + NADPH + H+ (R10851, EC 1.1.1.381). Catalysed by 3-hydroxy acid dehydrogenase / malonic semialdehyde reductase: MuYL_1376.
- L-Threonine => 2-Oxobutanoate. L-Threonine <=> 2-Oxobutanoate + Ammonia (R00996, EC 4.3.1.19). Catalysed by threonine dehydratase: MuYL_0829.
- L-Serine => L-Cysteine. L-Serine + Hydrogen sulfide <=> L-Cysteine + H2O (R00891, EC 4.2.1.22). Catalysed by cystathionine beta-synthase: MuYL_1946.
- L-Serine => Phosphatidylserine. CDP-diacylglycerol + L-Serine <=> CMP + Phosphatidylserine (R01800, EC 2.7.8.8). Catalysed by CDP-diacylglycerol---serine O-phosphatidyltransferase: MuYL_1895.
- L-Serine => L-Tryptophan. L-Serine + Indoleglycerol phosphate <=> L-Tryptophan + D-Glyceraldehyde 3-phosphate + H2O (R02722, EC 4.2.1.20). Catalysed by tryptophan synthase alpha chain: MuYL_3101; tryptophan synthase beta chain: MuYL_3100.
- 2-Phospho-D-glycerate <=> 3-Phospho-D-glycerate (R01518, EC 5.4.2.11, 5.4.2.12). Catalysed by 2,3-bisphosphoglycerate-dependent phosphoglycerate mutase: MuYL_3052; 2,3-bisphosphoglycerate-independent phosphoglycerate mutase: MuYL_1416.

Compounds on the reference map, across all species:
CO2; Ammonia; Pyruvate; Glycine; Glyoxylate; L-Aspartate; L-Serine; L-Tryptophan; L-Cysteine; Tetrahydrofolate; 2-Oxobutanoate; Choline; 5,10-Methylenetetrahydrofolate; Hydroxypyruvate; L-Threonine; 3-Phospho-D-glycerate; Sarcosine; D-Glycerate; L-Homoserine; Creatine; 5-Aminolevulinate; L-Aspartate 4-semialdehyde; Methylglyoxal; Betaine aldehyde; Guanidinoacetate; 2-Phospho-D-glycerate; Betaine; D-Serine; 1,3-Diaminopropane; O-Phospho-L-serine; N,N-Dimethylglycine; O-Phospho-L-homoserine; [Protein]-S8-aminomethyldihydrolipoyllysine; Aminoacetone; Lipoylprotein; L-Cystathionine; Phosphatidylserine; Dihydrolipoylprotein; 4-Phospho-L-aspartate; (R)-1-Aminopropan-2-ol; 3-Phosphonooxypyruvate; L-2,4-Diaminobutanoate; L-2-Amino-3-oxobutanoic acid; L-Allothreonine; Ectoine; N(gamma)-Acetyldiaminobutyrate; 5-Hydroxyectoine; N(alpha)-Acetyl-L-2,4-diaminobutyrate

Modules complete in this genome:
- Cysteine biosynthesis, homocysteine + serine => cysteine (M00338)
- Threonine biosynthesis, aspartate => homoserine => threonine (M00018)
- Glycine cleavage system (M00621)

Related pathways:
- Glycolysis / Gluconeogenesis; Citrate cycle (TCA cycle); Purine metabolism; Alanine, aspartate and glutamate metabolism; Cysteine and methionine metabolism; Valine, leucine and isoleucine biosynthesis; Lysine biosynthesis; Arginine and proline metabolism; Cyanoamino acid metabolism; D-Amino acid metabolism; Glycerophospholipid metabolism; Sphingolipid metabolism; Pyruvate metabolism; Glyoxylate and dicarboxylate metabolism; Propanoate metabolism; Methane metabolism; Porphyrin metabolism; Sulfur metabolism
